Tp57577_TGAC_v2_gene10666 targets
Trifolium pratense, PlantRegMap

Method: promoter scan with the factor's binding motif, no further support

Genes with the motif in their promoter (392):
Tp57577_TGAC_v2_gene10045, Tp57577_TGAC_v2_gene10056, Tp57577_TGAC_v2_gene10121, Tp57577_TGAC_v2_gene10302, Tp57577_TGAC_v2_gene10307, Tp57577_TGAC_v2_gene10328, Tp57577_TGAC_v2_gene10420, Tp57577_TGAC_v2_gene10542, Tp57577_TGAC_v2_gene10764, Tp57577_TGAC_v2_gene10832, Tp57577_TGAC_v2_gene10895, Tp57577_TGAC_v2_gene1090, Tp57577_TGAC_v2_gene10983, Tp57577_TGAC_v2_gene1110, Tp57577_TGAC_v2_gene11479, Tp57577_TGAC_v2_gene11496, Tp57577_TGAC_v2_gene1153, Tp57577_TGAC_v2_gene11845, Tp57577_TGAC_v2_gene11876, Tp57577_TGAC_v2_gene11891, Tp57577_TGAC_v2_gene11937, Tp57577_TGAC_v2_gene12110, Tp57577_TGAC_v2_gene12211, Tp57577_TGAC_v2_gene12249, Tp57577_TGAC_v2_gene12291,
Tp57577_TGAC_v2_gene12299, Tp57577_TGAC_v2_gene12388, Tp57577_TGAC_v2_gene12509, Tp57577_TGAC_v2_gene1253, Tp57577_TGAC_v2_gene12553, Tp57577_TGAC_v2_gene12565, Tp57577_TGAC_v2_gene12723, Tp57577_TGAC_v2_gene12732, Tp57577_TGAC_v2_gene12807, Tp57577_TGAC_v2_gene1281, Tp57577_TGAC_v2_gene12998, Tp57577_TGAC_v2_gene13073, Tp57577_TGAC_v2_gene13098, Tp57577_TGAC_v2_gene13364, Tp57577_TGAC_v2_gene13367, Tp57577_TGAC_v2_gene13404, Tp57577_TGAC_v2_gene13462, Tp57577_TGAC_v2_gene13594, Tp57577_TGAC_v2_gene13665, Tp57577_TGAC_v2_gene13692, Tp57577_TGAC_v2_gene13885, Tp57577_TGAC_v2_gene1390, Tp57577_TGAC_v2_gene14039, Tp57577_TGAC_v2_gene14203, Tp57577_TGAC_v2_gene14286,
Tp57577_TGAC_v2_gene14337, Tp57577_TGAC_v2_gene14400, Tp57577_TGAC_v2_gene14435, Tp57577_TGAC_v2_gene14593, Tp57577_TGAC_v2_gene14951, Tp57577_TGAC_v2_gene15129, Tp57577_TGAC_v2_gene15130, Tp57577_TGAC_v2_gene15132, Tp57577_TGAC_v2_gene15221, Tp57577_TGAC_v2_gene15347, Tp57577_TGAC_v2_gene15490, Tp57577_TGAC_v2_gene15641, Tp57577_TGAC_v2_gene15703, Tp57577_TGAC_v2_gene15723, Tp57577_TGAC_v2_gene16162, Tp57577_TGAC_v2_gene16211, Tp57577_TGAC_v2_gene1630, Tp57577_TGAC_v2_gene16477, Tp57577_TGAC_v2_gene16508, Tp57577_TGAC_v2_gene16774, Tp57577_TGAC_v2_gene16848, Tp57577_TGAC_v2_gene16850, Tp57577_TGAC_v2_gene16885, Tp57577_TGAC_v2_gene16973, Tp57577_TGAC_v2_gene16990,
Tp57577_TGAC_v2_gene17021, Tp57577_TGAC_v2_gene17057, Tp57577_TGAC_v2_gene17066, Tp57577_TGAC_v2_gene17094, Tp57577_TGAC_v2_gene17107, Tp57577_TGAC_v2_gene17155, Tp57577_TGAC_v2_gene17493, Tp57577_TGAC_v2_gene17603, Tp57577_TGAC_v2_gene17870, Tp57577_TGAC_v2_gene17890, Tp57577_TGAC_v2_gene1798, Tp57577_TGAC_v2_gene18072, Tp57577_TGAC_v2_gene18115, Tp57577_TGAC_v2_gene18136, Tp57577_TGAC_v2_gene18172, Tp57577_TGAC_v2_gene18204, Tp57577_TGAC_v2_gene18402, Tp57577_TGAC_v2_gene18457, Tp57577_TGAC_v2_gene1861, Tp57577_TGAC_v2_gene18801, Tp57577_TGAC_v2_gene1893, Tp57577_TGAC_v2_gene1917, Tp57577_TGAC_v2_gene19174, Tp57577_TGAC_v2_gene19406, Tp57577_TGAC_v2_gene20055,
Tp57577_TGAC_v2_gene20125, Tp57577_TGAC_v2_gene20207, Tp57577_TGAC_v2_gene2039, Tp57577_TGAC_v2_gene20480, Tp57577_TGAC_v2_gene20639, Tp57577_TGAC_v2_gene20784, Tp57577_TGAC_v2_gene20927, Tp57577_TGAC_v2_gene20943, Tp57577_TGAC_v2_gene20966, Tp57577_TGAC_v2_gene2097, Tp57577_TGAC_v2_gene21003, Tp57577_TGAC_v2_gene21254, Tp57577_TGAC_v2_gene21320, Tp57577_TGAC_v2_gene21345, Tp57577_TGAC_v2_gene2140, Tp57577_TGAC_v2_gene21455, Tp57577_TGAC_v2_gene21605, Tp57577_TGAC_v2_gene21637, Tp57577_TGAC_v2_gene21702, Tp57577_TGAC_v2_gene21726, Tp57577_TGAC_v2_gene21743, Tp57577_TGAC_v2_gene21956, Tp57577_TGAC_v2_gene22058, Tp57577_TGAC_v2_gene22082, Tp57577_TGAC_v2_gene2216,
Tp57577_TGAC_v2_gene22233, Tp57577_TGAC_v2_gene22329, Tp57577_TGAC_v2_gene22394, Tp57577_TGAC_v2_gene22432, Tp57577_TGAC_v2_gene2252, Tp57577_TGAC_v2_gene22641, Tp57577_TGAC_v2_gene22846, Tp57577_TGAC_v2_gene22850, Tp57577_TGAC_v2_gene22896, Tp57577_TGAC_v2_gene22909, Tp57577_TGAC_v2_gene23308, Tp57577_TGAC_v2_gene2331, Tp57577_TGAC_v2_gene2334, Tp57577_TGAC_v2_gene23395, Tp57577_TGAC_v2_gene23447, Tp57577_TGAC_v2_gene23480, Tp57577_TGAC_v2_gene23582, Tp57577_TGAC_v2_gene23661, Tp57577_TGAC_v2_gene23738, Tp57577_TGAC_v2_gene23788, Tp57577_TGAC_v2_gene23862, Tp57577_TGAC_v2_gene23876, Tp57577_TGAC_v2_gene23883, Tp57577_TGAC_v2_gene24025, Tp57577_TGAC_v2_gene24065,
Tp57577_TGAC_v2_gene24341, Tp57577_TGAC_v2_gene24430, Tp57577_TGAC_v2_gene24715, Tp57577_TGAC_v2_gene2483, Tp57577_TGAC_v2_gene24895, Tp57577_TGAC_v2_gene25229, Tp57577_TGAC_v2_gene25262, Tp57577_TGAC_v2_gene25288, Tp57577_TGAC_v2_gene2545, Tp57577_TGAC_v2_gene25498, Tp57577_TGAC_v2_gene2556, Tp57577_TGAC_v2_gene25630, Tp57577_TGAC_v2_gene25677, Tp57577_TGAC_v2_gene25781, Tp57577_TGAC_v2_gene25823, Tp57577_TGAC_v2_gene2611, Tp57577_TGAC_v2_gene26138, Tp57577_TGAC_v2_gene26210, Tp57577_TGAC_v2_gene26370, Tp57577_TGAC_v2_gene26553, Tp57577_TGAC_v2_gene26655, Tp57577_TGAC_v2_gene26668, Tp57577_TGAC_v2_gene26910, Tp57577_TGAC_v2_gene27084, Tp57577_TGAC_v2_gene27086,
Tp57577_TGAC_v2_gene27104, Tp57577_TGAC_v2_gene27168, Tp57577_TGAC_v2_gene27330, Tp57577_TGAC_v2_gene27394, Tp57577_TGAC_v2_gene27408, Tp57577_TGAC_v2_gene27842, Tp57577_TGAC_v2_gene27876, Tp57577_TGAC_v2_gene28069, Tp57577_TGAC_v2_gene2816, Tp57577_TGAC_v2_gene28160, Tp57577_TGAC_v2_gene28204, Tp57577_TGAC_v2_gene28368, Tp57577_TGAC_v2_gene28454, Tp57577_TGAC_v2_gene28513, Tp57577_TGAC_v2_gene28547, Tp57577_TGAC_v2_gene28597, Tp57577_TGAC_v2_gene2861, Tp57577_TGAC_v2_gene28611, Tp57577_TGAC_v2_gene28638, Tp57577_TGAC_v2_gene28669, Tp57577_TGAC_v2_gene28727, Tp57577_TGAC_v2_gene28789, Tp57577_TGAC_v2_gene28810, Tp57577_TGAC_v2_gene28918, Tp57577_TGAC_v2_gene28995,
Tp57577_TGAC_v2_gene29020, Tp57577_TGAC_v2_gene2916, Tp57577_TGAC_v2_gene2918, Tp57577_TGAC_v2_gene2947, Tp57577_TGAC_v2_gene29689, Tp57577_TGAC_v2_gene29695, Tp57577_TGAC_v2_gene29746, Tp57577_TGAC_v2_gene29847, Tp57577_TGAC_v2_gene2998, Tp57577_TGAC_v2_gene300, Tp57577_TGAC_v2_gene30296, Tp57577_TGAC_v2_gene30325, Tp57577_TGAC_v2_gene30330, Tp57577_TGAC_v2_gene30494, Tp57577_TGAC_v2_gene30512, Tp57577_TGAC_v2_gene30572, Tp57577_TGAC_v2_gene30590, Tp57577_TGAC_v2_gene3062, Tp57577_TGAC_v2_gene30638, Tp57577_TGAC_v2_gene30652, Tp57577_TGAC_v2_gene30913, Tp57577_TGAC_v2_gene31126, Tp57577_TGAC_v2_gene31241, Tp57577_TGAC_v2_gene31291, Tp57577_TGAC_v2_gene31355,
Tp57577_TGAC_v2_gene31532, Tp57577_TGAC_v2_gene31534, Tp57577_TGAC_v2_gene31614, Tp57577_TGAC_v2_gene31653, Tp57577_TGAC_v2_gene31711, Tp57577_TGAC_v2_gene31742, Tp57577_TGAC_v2_gene31763, Tp57577_TGAC_v2_gene31920, Tp57577_TGAC_v2_gene32184, Tp57577_TGAC_v2_gene32242, Tp57577_TGAC_v2_gene3231, Tp57577_TGAC_v2_gene324, Tp57577_TGAC_v2_gene32564, Tp57577_TGAC_v2_gene32690, Tp57577_TGAC_v2_gene32691, Tp57577_TGAC_v2_gene32754, Tp57577_TGAC_v2_gene32836, Tp57577_TGAC_v2_gene32881, Tp57577_TGAC_v2_gene32961, Tp57577_TGAC_v2_gene33044, Tp57577_TGAC_v2_gene33177, Tp57577_TGAC_v2_gene33246, Tp57577_TGAC_v2_gene33340, Tp57577_TGAC_v2_gene33402, Tp57577_TGAC_v2_gene33433,
Tp57577_TGAC_v2_gene33478, Tp57577_TGAC_v2_gene3369, Tp57577_TGAC_v2_gene33816, Tp57577_TGAC_v2_gene33927, Tp57577_TGAC_v2_gene34168, Tp57577_TGAC_v2_gene34195, Tp57577_TGAC_v2_gene34245, Tp57577_TGAC_v2_gene34324, Tp57577_TGAC_v2_gene34577, Tp57577_TGAC_v2_gene34579, Tp57577_TGAC_v2_gene3460, Tp57577_TGAC_v2_gene34612, Tp57577_TGAC_v2_gene34686, Tp57577_TGAC_v2_gene34694, Tp57577_TGAC_v2_gene3472, Tp57577_TGAC_v2_gene3480, Tp57577_TGAC_v2_gene34870, Tp57577_TGAC_v2_gene34884, Tp57577_TGAC_v2_gene34997, Tp57577_TGAC_v2_gene35020, Tp57577_TGAC_v2_gene35259, Tp57577_TGAC_v2_gene3534, Tp57577_TGAC_v2_gene35410, Tp57577_TGAC_v2_gene35454, Tp57577_TGAC_v2_gene35463,
Tp57577_TGAC_v2_gene35559, Tp57577_TGAC_v2_gene35568, Tp57577_TGAC_v2_gene35611, Tp57577_TGAC_v2_gene35918, Tp57577_TGAC_v2_gene36000, Tp57577_TGAC_v2_gene3632, Tp57577_TGAC_v2_gene36358, Tp57577_TGAC_v2_gene36522, Tp57577_TGAC_v2_gene36539, Tp57577_TGAC_v2_gene36646, Tp57577_TGAC_v2_gene36789, Tp57577_TGAC_v2_gene36839, Tp57577_TGAC_v2_gene36867, Tp57577_TGAC_v2_gene36916, Tp57577_TGAC_v2_gene37068, Tp57577_TGAC_v2_gene37070, Tp57577_TGAC_v2_gene37109, Tp57577_TGAC_v2_gene37199, Tp57577_TGAC_v2_gene37200, Tp57577_TGAC_v2_gene37340, Tp57577_TGAC_v2_gene37396, Tp57577_TGAC_v2_gene37418, Tp57577_TGAC_v2_gene37425, Tp57577_TGAC_v2_gene37536, Tp57577_TGAC_v2_gene37614,
Tp57577_TGAC_v2_gene37673, Tp57577_TGAC_v2_gene37695, Tp57577_TGAC_v2_gene37805, Tp57577_TGAC_v2_gene37883, Tp57577_TGAC_v2_gene38359, Tp57577_TGAC_v2_gene38441, Tp57577_TGAC_v2_gene38526, Tp57577_TGAC_v2_gene38614, Tp57577_TGAC_v2_gene38716, Tp57577_TGAC_v2_gene38724, Tp57577_TGAC_v2_gene38764, Tp57577_TGAC_v2_gene38808, Tp57577_TGAC_v2_gene38985, Tp57577_TGAC_v2_gene39110, Tp57577_TGAC_v2_gene39141, Tp57577_TGAC_v2_gene39167, Tp57577_TGAC_v2_gene39170, Tp57577_TGAC_v2_gene39374, Tp57577_TGAC_v2_gene39771, Tp57577_TGAC_v2_gene40124, Tp57577_TGAC_v2_gene4025, Tp57577_TGAC_v2_gene40327, Tp57577_TGAC_v2_gene40352, Tp57577_TGAC_v2_gene40374, Tp57577_TGAC_v2_gene4039,
Tp57577_TGAC_v2_gene40397, Tp57577_TGAC_v2_gene40584, Tp57577_TGAC_v2_gene4140, Tp57577_TGAC_v2_gene4152, Tp57577_TGAC_v2_gene4514, Tp57577_TGAC_v2_gene4534, Tp57577_TGAC_v2_gene4776, Tp57577_TGAC_v2_gene4866, Tp57577_TGAC_v2_gene4971, Tp57577_TGAC_v2_gene498, Tp57577_TGAC_v2_gene5145, Tp57577_TGAC_v2_gene5328, Tp57577_TGAC_v2_gene5366, Tp57577_TGAC_v2_gene5524, Tp57577_TGAC_v2_gene5581, Tp57577_TGAC_v2_gene5586, Tp57577_TGAC_v2_gene5594, Tp57577_TGAC_v2_gene5611, Tp57577_TGAC_v2_gene5624, Tp57577_TGAC_v2_gene5694, Tp57577_TGAC_v2_gene571, Tp57577_TGAC_v2_gene5854, Tp57577_TGAC_v2_gene5974, Tp57577_TGAC_v2_gene6116, Tp57577_TGAC_v2_gene6156,
Tp57577_TGAC_v2_gene6166, Tp57577_TGAC_v2_gene6307, Tp57577_TGAC_v2_gene6329, Tp57577_TGAC_v2_gene6377, Tp57577_TGAC_v2_gene6457, Tp57577_TGAC_v2_gene6507, Tp57577_TGAC_v2_gene6513, Tp57577_TGAC_v2_gene6546, Tp57577_TGAC_v2_gene6608, Tp57577_TGAC_v2_gene6862, Tp57577_TGAC_v2_gene7267, Tp57577_TGAC_v2_gene7340, Tp57577_TGAC_v2_gene7372, Tp57577_TGAC_v2_gene7477, Tp57577_TGAC_v2_gene7531, Tp57577_TGAC_v2_gene7645, Tp57577_TGAC_v2_gene7670, Tp57577_TGAC_v2_gene7903, Tp57577_TGAC_v2_gene7908, Tp57577_TGAC_v2_gene7974, Tp57577_TGAC_v2_gene8083, Tp57577_TGAC_v2_gene8123, Tp57577_TGAC_v2_gene8322, Tp57577_TGAC_v2_gene8349, Tp57577_TGAC_v2_gene835,
Tp57577_TGAC_v2_gene8740, Tp57577_TGAC_v2_gene8783, Tp57577_TGAC_v2_gene8991, Tp57577_TGAC_v2_gene8997, Tp57577_TGAC_v2_gene9082, Tp57577_TGAC_v2_gene9084, Tp57577_TGAC_v2_gene9085, Tp57577_TGAC_v2_gene9091, Tp57577_TGAC_v2_gene9601, Tp57577_TGAC_v2_gene9610, Tp57577_TGAC_v2_gene9686, Tp57577_TGAC_v2_gene9715, Tp57577_TGAC_v2_gene9774, Tp57577_TGAC_v2_gene9777, Tp57577_TGAC_v2_gene9853, Tp57577_TGAC_v2_gene9861, Tp57577_TGAC_v2_gene9936
